Pathway: Pentose and glucuronate interconversions - Methylocystis heyeri
KEGG pathway mhey00040
Organism: Methylocystis heyeri (Prokaryotes > Bacteria > Alphaproteobacteria > Methylocystis)
Projected from a reference pathway through KEGG orthologs, so not all of it need apply to this organism.
Only part of this genome's gene assignments is listed here.
Class: Metabolism > Carbohydrate metabolism

[Reactions]
  UDP-glucose <=> UDP-glucuronate. UDP-glucose + H2O + 2 NAD+ <=> UDP-glucuronate + 2 NADH + 2 H+ (R00286, EC 1.1.1.22). Catalysed by UDPglucose 6-dehydrogenase: H2LOC_019410.
  D-Glucose 1-phosphate => UDP-glucose. UTP + D-Glucose 1-phosphate <=> Diphosphate + UDP-glucose (R00289, EC 2.7.7.9). Catalysed by UTP--glucose-1-phosphate uridylyltransferase: galU (H2LOC_017295).
  D-Ribulose 5-phosphate <=> D-Xylulose 5-phosphate (R01529, EC 5.1.3.1). Catalysed by ribulose-phosphate 3-epimerase: H2LOC_000260.
  D-Ribulose 1-phosphate <=> Glycerone phosphate + Glycolaldehyde (R12696, EC 4.1.2.17). Catalysed by L-fuculose-phosphate aldolase: H2LOC_008515.
